MapMan bin: Cellular respiration > oxidative phosphorylation > NADH dehydrogenase complex > non-core modules > beta subcomplex > component NDUFB10/PDSW
Species: Spirodela polyrhiza
Database: MapMan bin assignment (MapMan store resource 545)
Identifier: 2.4.1.4.2.9
Parent bin: Cellular respiration > oxidative phosphorylation > NADH dehydrogenase complex > non-core modules > beta subcomplex

Genes assigned to this bin (1):
- spipo30g0005300
